Organism: Ancylostoma ceylanicum. Proteins placed by automatic annotation (unreviewed entries).

Sub-pathway: L-glutamate from L-proline
Step 2 of 2: L-glutamate gamma-semialdehyde dehydrogenase (EC 1.2.1.88). Genes: Acey_s0202.g1788 (Y032_0202g1788, A0A016SM48), ANCCEY_07888 (A0A0D6LMF1)
  L-glutamate 5-semialdehyde + NAD(+) + H2O = L-glutamate + NADH + 2 H(+) [RHEA:30235]

Pathway: L-proline degradation into L-glutamate (amino-acid degradation) in Ancylostoma ceylanicum.
